Protein lipoylation via endogenous pathway in Gilliamella apis

Class: Protein modification. Proteins placed by automatic annotation (unreviewed entries).

Sub-pathway: protein N(6)-(lipoyl)lysine from octanoyl-[acyl-carrier-protein]
Step 1 of 2: lipoyl(octanoyl) transferase (EC 2.3.1.181). Genes: lipB (DKK78_04640, A0A2V4DNI5)
  octanoyl-[ACP] + L-lysyl-[protein] = N(6)-octanoyl-L-lysyl-[protein] + holo-[ACP] + H(+) [RHEA:17665]
Step 2 of 2: lipoyl synthase (EC 2.8.1.8). Genes: lipA (DKK78_04635, A0A2V4DRF8)
  [[Fe-S] cluster scaffold protein carrying a second [4Fe-4S](2+) cluster] + N(6)-octanoyl-L-lysyl-[protein] + 2 oxidized [2Fe-2S]-[ferredoxin] + 2 S-adenosyl-L-methionine + 4 H(+) = [[Fe-S] cluster scaffold protein] + N(6)-[(R)-dihydrolipoyl]-L-lysyl-[protein] + 4 Fe(3+) + 2 hydrogen sulfide + 2 5'-deoxyadenosine + 2 L-methionine + 2 reduced [2Fe-2S]-[ferredoxin] [RHEA:16585]
